EMBL GEMs Spirosoma endophyticum DSM 26130: Exchange and demand reactions
Organism: Spirosoma endophyticum DSM 26130
179 reactions.

Boundary reactions, extracellular space, both ways: D-Glucose; H2O; H+; 2-Phosphoglycolate; L-Leucine; 3 Hydroxyphenylacetic acid; 3-Oxoadipate; 4-Hydroxybenzaldehyde; 4-Hydroxy-benzyl alcohol; 4-Hydroxybenzoate; Chloride; 5-Dehydro-D-gluconate; 5-Methylthio-D-ribose; Dextrin; L-Arabinose; L Arabinitol; Acetoacetate; Acetaldehyde; Acetate; N-Acetylneuraminate; Phosphate; R Acetoin; Adenosine; Ammonium; Adenine; Acetamide; 2-Oxoglutarate; L-Malate; L-Arginine; Cys-Gly; Maltose; Amylose (n=300 repeat units, alpha-1,4-glc); D Arabinose; Fe3+; L-Lysine; Ornithine; L-Aspartate; L-Phenylalanine; Arsenite; Arsenate; Potassium; L-Proline; Cellobiose; Methanol; Butanol; Butanesulfonate; Butanesulfonate; Butyrate (n-C4:0); Benzoate; Calcium; Cellulose (n=4 repeating units); Choline sulfate; Citrate; Magnesium; Mn2+; Co2+; Zinc; Succinate; Formate; CO2; Core oligosaccharide lipid A; Cu2+; O2; L-Glutamate; Cytidine; Diacetyl; Deoxyadenosine; Decanoate (n-C10:0); Deoxycytidine; Dihydroxyacetone; Deoxyribose; Deoxyuridine; Celluose (n=500 repeating units, beta-1,4 glc); D-Galacturonate; Ethanolamine; Ethanesulfonate; Ethanesulfonate; Ethanol; H2; Fe2+; L-Fucose; Fumarate; Sn-Glycero-3-phosphoethanolamine; Glycerophosphoglycerol; D-Galactose; L-Galactonate; D-Galactonate; D-Galactarate; Galactomannan(n=4 repeat units mannose, alpha-1,4 man); Galactomannan (n=600 repeat units mannose, alpha-1,4 man); Galactomannan(n=6 repeat units mannose, alpha-1,4 man); Galactitol; Reduced glutathione; D-Gluconate; Glucomannan (n=4 repeat units, glc beta-1,4 man); Glucomannan (n=600 repeat units, glc beta-1,4 man); Glucomannan (n=6 repeat units, glc beta-1,4 man); D Gluconate; D-Glucarate; D-Glucuronate; Beta-1,3/1,4-glucan (Barley, n=1500, Glc beta1->3,4 Glc); Beta-1,3/1,4-glucan (Barley, n=6, Glc beta1->3,4 Glc); Beta-1,3/1,4-glucan (Barley, n=4, Glc beta1->3,4 Glc); Glycerol 3-phosphate; D-Glyceraldehyde; Glycine betaine; Glycolate; Glycogen (n=1500 repeat units) (glc alpha 1,4/6 glc); Glycerol; 4-Amino-4-deoxy-L-arabinose modified core oligosaccharide lipid A (G. metallireducens, variant 2); Oxidized glutathione; Hydrogen peroxide; Guanine; Hydrogen sulfide; Hexanesulfonate; 4-Hydroxyphenylacetate; Hypoxanthine; Taurine; Isobutyrate; Isocitrate; L-Idonate; L-Isoleucine; Myo-Inositol; Isethionic acid; Isethionate; KDO(2)-lipid IV(A); Alpha L Arabinan; Lactose; L-Lactate; Laminaribiose; Laminarin (n=30 repeat units, beta -1,3 glc); L-Lyxose; Maltoheptaose; Maltohexaose; Mannotetraose; Undecaprenyl diphosphate; Methanesulfonate; Nitrite; UMP; Nitrate; Nitric oxide; Uridine; (O16 antigen)x4 core oligosaccharide lipid A; Octanoate (n-C8:0); Phenylacetic acid; Phthiocerol dimycocerosate A (Mtb); Propionate (n-C3:0); Putrescine; Pyruvate; Sulfate.
Boundary reactions, extracellular space, both ways: Urate; L-Valine; Raffinose; Spermidine; Urea; L-Rhamnose; Salmochelin-S4-Fe-III; Salmochelin-S4; D-Sorbitol; Shikimate; Sulfite; Sulfur; Sulfoacetate; Sulfoacetate; Thiamin; Thymidine; Toluene; Trehalose; Thiosulfate; Undecaprenyl phosphate; Xanthine; Xylan (12 backbone units, 3 glcur side chain); Xylan (4 backbone units, 1 glcur side chain); Xylan (8 backbone units, 2 glcur side chain); D-Xylose.
Boundary reactions, cytosol, leaves the system: 5'-deoxyribose; Heme O; Lipoate (protein bound); Siroheme.